Histidine metabolism in Spiribacter salinus M19 40
Subsystem of EMBL GEMs Spiribacter salinus M19 40, a genome-scale metabolic model of Spiribacter salinus M19 40. It holds 10 reactions and 10 genes.
The model file names no subsystems; reactions are grouped by the subsystem or pathway that their identifiers have in BiGG, VMH, KEGG or MetaCyc, so a group may be only a fragment of its pathway.

- ATP + Alpha-D-Ribose 5-phosphate <-> AMP + H+ + 5-Phospho-alpha-D-ribose 1-diphosphate in the cytosol. Phosphoribosylpyrophosphate synthetase (EC 2.7.6.1), encoded by WP_041389299.1.
- ATP + 5-Phospho-alpha-D-ribose 1-diphosphate -> Diphosphate + 1-(5-Phosphoribosyl)-ATP in the cytosol. ATP phosphoribosyltransferase (EC 2.4.2.17), encoded by WP_016353788.1.
- H2O + 1-(5-Phosphoribosyl)-ATP -> H+ + Diphosphate + 1-(5-Phosphoribosyl)-AMP in the cytosol. Phosphoribosyl-ATP pyrophosphatase (EC 3.6.1.31), encoded by WP_016352479.1.
- H2O + 1-(5-Phosphoribosyl)-AMP -> 1-(5-Phosphoribosyl)-5-[(5-phosphoribosylamino)methylideneamino]imidazole-4-carboxamide in the cytosol. Phosphoribosyl-AMP cyclohydrolase (EC 3.5.4.19), encoded by WP_016352478.1.
- 1-(5-Phosphoribosyl)-5-[(5-phosphoribosylamino)methylideneamino]imidazole-4-carboxamide <-> 5-[(5-phospho-1-deoxyribulos-1-ylamino)methylideneamino]-1-(5-phosphoribosyl)imidazole-4-carboxamide in the cytosol. 1-(5-phosphoribosyl)-5-[(5-phosphoribosylamino)methylideneamino)imidazole-4-carboxamide isomerase (EC 5.3.1.16), encoded by WP_016352476.1.
- L-Glutamine + 5-[(5-phospho-1-deoxyribulos-1-ylamino)methylideneamino]-1-(5-phosphoribosyl)imidazole-4-carboxamide -> 5-Amino-1-(5-Phospho-D-ribosyl)imidazole-4-carboxamide + D-erythro-1-(Imidazol-4-yl)glycerol 3-phosphate + L-Glutamate + H+ in the cytosol. Imidazole-glycerol-3-phosphate synthase (EC 4.1.3.-), encoded by WP_016352475.1 and WP_016352477.1.
- D-erythro-1-(Imidazol-4-yl)glycerol 3-phosphate -> H2O + 3-(Imidazol-4-yl)-2-oxopropyl phosphate in the cytosol. Imidazoleglycerol-phosphate dehydratase (EC 4.2.1.19), encoded by WP_016352474.1.
- L-Glutamate + 3-(Imidazol-4-yl)-2-oxopropyl phosphate -> 2-Oxoglutarate + L-Histidinol phosphate in the cytosol. Histidinol-phosphate transaminase (EC 2.6.1.9), encoded by WP_016353554.1.
- H2O + L-Histidinol phosphate -> L-Histidinol + Phosphate in the cytosol. Histidinol-phosphatase (EC 3.1.3.15), no gene assigned.
- H2O + L-Histidinol + 2 NAD+ -> 3 H+ + L-Histidine + 2 NADH in the cytosol. Histidinol dehydrogenase (EC 1.1.1.23), encoded by WP_016353787.1.

Genes: WP_016353788.1, WP_016353787.1, WP_016353554.1, WP_016352475.1, WP_016352477.1, WP_016352474.1, WP_016352478.1, WP_016352479.1, WP_016352476.1, WP_041389299.1